# Riboflavin metabolism - Cupriavidus necator N-1
KEGG pathway cnc00740
Organism: Cupriavidus necator N-1 (Prokaryotes > Bacteria > Betaproteobacteria > Cupriavidus)
The steps and any description are KEGG's general ones. This genome's genes are matched to them by orthology.
Class: Metabolism > Metabolism of cofactors and vitamins

Riboflavin biosynthesis, plants and bacteria, GTP => riboflavin/FMN/FAD (module M00125, partly present):
1. GTP => 2,5-Diamino-6-(5-phospho-D-ribosylamino)pyrimidin-4(3H)-one. GTP + 4 H2O <=> Formate + 2,5-Diamino-6-(5-phospho-D-ribosylamino)pyrimidin-4(3H)-one + 2 Orthophosphate (R00425, EC 3.5.4.25). Catalysed by GTP cyclohydrolase II: ribBA (CNE_2c15770); 3,4-dihydroxy 2-butanone 4-phosphate synthase / GTP cyclohydrolase II: ribB (CNE_1c27530), ribB1 (CNE_2c05770).
2. 2,5-Diamino-6-(5-phospho-D-ribosylamino)pyrimidin-4(3H)-one => 5-Amino-6-(5'-phosphoribosylamino)uracil. 2,5-Diamino-6-(5-phospho-D-ribosylamino)pyrimidin-4(3H)-one + H2O <=> 5-Amino-6-(5'-phosphoribosylamino)uracil + Ammonia (R03459, EC 3.5.4.26). Catalysed by diaminohydroxyphosphoribosylaminopyrimidine deaminase / 5-amino-6-(5-phosphoribosylamino)uracil reductase: ribD (CNE_1c27470).
3. 5-Amino-6-(5'-phosphoribosylamino)uracil => 5-Amino-6-(5'-phospho-D-ribitylamino)uracil. 5-Amino-6-(5'-phospho-D-ribitylamino)uracil + NADP+ <=> 5-Amino-6-(5'-phosphoribosylamino)uracil + NADPH + H+ (R03458, EC 1.1.1.193). Catalysed by diaminohydroxyphosphoribosylaminopyrimidine deaminase / 5-amino-6-(5-phosphoribosylamino)uracil reductase: ribD.
4. 5-Amino-6-(5'-phospho-D-ribitylamino)uracil => 5-Amino-6-(1-D-ribitylamino)uracil. Reaction R07280. No gene is listed for this step.
5. New starting compound: D-Ribulose 5-phosphate => L-3,4-Dihydroxybutan-2-one 4-phosphate. D-Ribulose 5-phosphate <=> L-3,4-Dihydroxybutan-2-one 4-phosphate + Formate (R07281, EC 4.1.99.12). Catalysed by 3,4-dihydroxy 2-butanone 4-phosphate synthase: ribB2 (CNE_2c11940); 3,4-dihydroxy 2-butanone 4-phosphate synthase / GTP cyclohydrolase II: ribB, ribB1.
6. 5-Amino-6-(1-D-ribitylamino)uracil + L-3,4-Dihydroxybutan-2-one 4-phosphate => 6,7-Dimethyl-8-(D-ribityl)lumazine. 5-Amino-6-(1-D-ribitylamino)uracil + L-3,4-Dihydroxybutan-2-one 4-phosphate <=> 6,7-Dimethyl-8-(D-ribityl)lumazine + 2 H2O + Orthophosphate (R04457, EC 2.5.1.78). Catalysed by 6,7-dimethyl-8-ribityllumazine synthase: ribH (CNE_1c27540).
7. 6,7-Dimethyl-8-(D-ribityl)lumazine => Riboflavin. 2 6,7-Dimethyl-8-(D-ribityl)lumazine <=> Riboflavin + 5-Amino-6-(1-D-ribitylamino)uracil (R00066, EC 2.5.1.9). Catalysed by riboflavin synthase: ribE (CNE_1c27480).
8. Riboflavin => FMN. ATP + Riboflavin <=> ADP + FMN (R00549, EC 2.7.1.26). Catalysed by riboflavin kinase / FMN adenylyltransferase: ribF (CNE_1c30010), CNE_BB1p03410.
9. FMN => FAD. ATP + FMN <=> Diphosphate + FAD (R00161, EC 2.7.7.2). Catalysed by riboflavin kinase / FMN adenylyltransferase: ribF, CNE_BB1p03410.

Further reactions:
  FMN => Riboflavin. FMN + H2O <=> Riboflavin + Orthophosphate (R00548, EC 3.1.3.2). Catalysed by acid phosphatase (class A): phoC (CNE_2c12090).
  Reduced FMN => Dimethylbenzimidazole. Reduced FMN + Oxygen <=> Dimethylbenzimidazole + D-Erythrose 4-phosphate + H2O (R09083, EC 1.13.11.79). Catalysed by 5,6-dimethylbenzimidazole synthase: bluB (CNE_1c18130).
  Dimethylallyl phosphate + Reduced FMN => Prenylated FMNH2. Dimethylallyl phosphate + Reduced FMN <=> Prenylated FMNH2 + Orthophosphate (R11225, EC 2.5.1.129). Catalysed by flavin prenyltransferase: ubiX (CNE_1c32810).
  FMN => Reduced FMN. Reduced FMN + NADP+ <=> FMN + NADPH + H+ (R05706, EC 1.5.1.38). Catalysed by FMN reductase: ssuE (CNE_1c21510), CNE_BB1p00380.
  FAD => FADH2. FADH2 + NAD+ <=> FAD + NADH + H+ (R09748, EC 1.5.1.37). Catalysed by flavin reductase: rutF (CNE_BB1p03430).
  Dimethylallyl diphosphate => Dimethylallyl phosphate. Dimethylallyl diphosphate + H2O <=> Dimethylallyl phosphate + Orthophosphate (R12896, EC 3.6.1.-). Catalysed by ADP-ribose diphosphatase: nudF1 (CNE_1c10080).
